Glycine, serine and threonine metabolism - Dryobates pubescens (Downy woodpecker)
KEGG pathway dpub00260
Organism: Dryobates pubescens (Downy woodpecker) (Eukaryotes > Animals > Birds > other Telluraves)
The steps and any description are KEGG's general ones. This genome's genes are matched to them by orthology.
Class: Metabolism > Amino acid metabolism

Serine is derived from 3-phospho-D-glycerate, an intermediate of glycolysis, and glycine is derived from serine. Threonine is an essential amino acid, which animals cannot synthesize. In bacteria and plants, threonine is derived from aspartate.

## Serine biosynthesis, glycerate-3P => serine (module M00020, complete in this genome)
1. 3-Phospho-D-glycerate <=> 3-Phosphonooxypyruvate. 3-Phospho-D-glycerate + NAD+ <=> 3-Phosphonooxypyruvate + NADH + H+ (R01513, EC 1.1.1.95). Catalysed by D-3-phosphoglycerate dehydrogenase / 2-oxoglutarate reductase: PHGDH (104298218).
2. 3-Phosphonooxypyruvate <=> O-Phospho-L-serine. O-Phospho-L-serine + 2-Oxoglutarate <=> 3-Phosphonooxypyruvate + L-Glutamate (R04173, EC 2.6.1.52). Catalysed by phosphoserine aminotransferase: PSAT1 (104302101).
3. O-Phospho-L-serine => L-Serine. O-Phospho-L-serine + H2O <=> L-Serine + Orthophosphate (R00582, EC 3.1.3.3). Catalysed by phosphoserine phosphatase: PSPH (104302747).

## Betaine biosynthesis, choline => betaine (module M00555, complete in this genome)
1. Choline => Betaine aldehyde. Choline + Acceptor <=> Betaine aldehyde + Reduced acceptor (R01025, EC 1.1.99.1). Catalysed by choline dehydrogenase: CHDH (104309358).
2. Betaine aldehyde => Betaine. Betaine aldehyde + NAD+ + H2O <=> Betaine + NADH + 2 H+ (R02565, EC 1.2.1.8). Catalysed by aldehyde dehydrogenase family 7 member A1: ALDH7A1 (104299619). Alternatively: Betaine aldehyde + NADP+ + H2O <=> Betaine + NADPH + 2 H+ (R02566, EC 1.2.1.8). Catalysed by aldehyde dehydrogenase family 7 member A1: ALDH7A1.

## Glycine cleavage system (module M00621, complete in this genome)
1. Glycine + Lipoylprotein <=> [Protein]-S8-aminomethyldihydrolipoyllysine + CO2 (R03425, EC 1.4.4.2). Catalysed by glycine cleavage system P protein (glycine dehydrogenase): GLDC (104302386).
2. [Protein]-S8-aminomethyldihydrolipoyllysine + Tetrahydrofolate <=> Dihydrolipoylprotein + 5,10-Methylenetetrahydrofolate + Ammonia (R04125, EC 2.1.2.10). Catalysed by glycine cleavage system T protein (aminomethyltransferase): AMT (104306671).
3. Dihydrolipoylprotein => Lipoylprotein. Dihydrolipoylprotein + NAD+ <=> Lipoylprotein + NADH + H+ (R03815, EC 1.8.1.4). Catalysed by dihydrolipoyl dehydrogenase: DLD (104308930).
4. From the substrate of step 2: Glycine + Tetrahydrofolate => Ammonia + 5,10-Methylenetetrahydrofolate. Glycine + Tetrahydrofolate + NAD+ <=> 5,10-Methylenetetrahydrofolate + Ammonia + CO2 + NADH + H+ (R01221, EC 1.4.1.27). Catalysed by glycine cleavage system P protein (glycine dehydrogenase): GLDC; dihydrolipoyl dehydrogenase: DLD; glycine cleavage system T protein (aminomethyltransferase): AMT; glycine cleavage system H protein: GCSH (104300849).

## Betaine metabolism, animals, betaine => glycine (module M00974, complete in this genome)
1. Betaine => N,N-Dimethylglycine. Betaine + L-Homocysteine <=> N,N-Dimethylglycine + L-Methionine (R02821, EC 2.1.1.5). Catalysed by betaine-homocysteine S-methyltransferase: 104309462.
2. N,N-Dimethylglycine => Sarcosine. N,N-Dimethylglycine + Tetrahydrofolate + Electron-transferring flavoprotein <=> Sarcosine + 5,10-Methylenetetrahydrofolate + Reduced electron-transferring flavoprotein (R01565, EC 1.5.8.4). Catalysed by dimethylglycine dehydrogenase: DMGDH (104309468).
3. Sarcosine => Glycine. Sarcosine + Tetrahydrofolate + Electron-transferring flavoprotein <=> Glycine + 5,10-Methylenetetrahydrofolate + Reduced electron-transferring flavoprotein (R00611, EC 1.5.8.3). Catalysed by sarcosine dehydrogenase: SARDH (104296481).

## Cysteine biosynthesis, homocysteine + serine => cysteine (module M00338, complete in this genome)
1. L-Serine + L-Homocysteine => L-Cystathionine. L-Serine + L-Homocysteine <=> L-Cystathionine + H2O (R01290, EC 4.2.1.22). Catalysed by cystathionine beta-synthase: 104305033, 104305034.
2. L-Cystathionine <=> L-Cysteine. L-Cystathionine + H2O <=> L-Cysteine + Ammonia + 2-Oxobutanoate (R01001, EC 4.4.1.1). Catalysed by cystathionine gamma-lyase: CTH (104309477).

## Creatine pathway (module M00047, complete in this genome)
1. L-Arginine => Guanidinoacetate. L-Arginine + Glycine <=> L-Ornithine + Guanidinoacetate (R00565, EC 2.1.4.1). Catalysed by glycine amidinotransferase: GATM (104297350).
2. Guanidinoacetate => Creatine. S-Adenosyl-L-methionine + Guanidinoacetate <=> S-Adenosyl-L-homocysteine + Creatine (R01883, EC 2.1.1.2). Catalysed by guanidinoacetate N-methyltransferase: GAMT (104299061).
3. Creatine => Phosphocreatine. ATP + Creatine <=> ADP + Phosphocreatine (R01881, EC 2.7.3.2). Catalysed by creatine kinase: CKMT1A (104297393), CKB (104304189), CKMT2 (104309364); creatine kinase M-type: 104305621.
4. Phosphocreatine => Creatinine. Phosphocreatine <=> Creatinine + Orthophosphate (R07420). Non-enzymatic.

## Betaine degradation, bacteria, betaine => pyruvate (module M00975, partly present)
1. Betaine => N,N-Dimethylglycine. Reaction R13016. No gene is listed for this step.
2. N,N-Dimethylglycine => Sarcosine. Reaction R01565 (DMGDH), as in step 2 of module M00974.
3. Sarcosine => Glycine. Sarcosine + H2O + Oxygen <=> Glycine + Formaldehyde + Hydrogen peroxide (R00610, EC 1.5.3.1). Catalysed by sarcosine oxidase / L-pipecolate oxidase: PIPOX (104302777).
4. Glycine <=> L-Serine. 5,10-Methylenetetrahydrofolate + Glycine + H2O <=> Tetrahydrofolate + L-Serine (R00945, EC 2.1.2.1). Catalysed by glycine hydroxymethyltransferase: SHMT1 (104296805).
5. L-Serine => Pyruvate. L-Serine <=> Pyruvate + Ammonia (R00220, EC 4.3.1.17, 4.3.1.19). Catalysed by threonine dehydratase: 104298839; L-serine/L-threonine ammonia-lyase: SDSL (104308549).

## Further reactions
L-Threonine <=> Glycine. L-Threonine <=> Glycine + Acetaldehyde (R00751, EC 4.1.2.48). Catalysed by threonine aldolase: 104297973.
Glycine => Glyoxylate. Glycine + H2O + Oxygen <=> Glyoxylate + Ammonia + Hydrogen peroxide (R00366, EC 1.4.3.3). Catalysed by D-amino-acid oxidase: DAO (104308498).
Glycine <=> Sarcosine. S-Adenosyl-L-methionine + Glycine <=> S-Adenosyl-L-homocysteine + Sarcosine (R00367, EC 2.1.1.20). Catalysed by glycine N-methyltransferase: GNMT (104300901).
Glycine <=> L-2-Amino-3-oxobutanoic acid. Acetyl-CoA + Glycine <=> CoA + L-2-Amino-3-oxobutanoic acid (R00371, EC 2.3.1.29). Catalysed by glycine C-acetyltransferase: GCAT (104302104).
Aminoacetone => Methylglyoxal. Aminoacetone + H2O + Oxygen <=> Methylglyoxal + Ammonia + Hydrogen peroxide (R02529, EC 1.4.3.21, 1.4.3.4). Catalysed by monoamine oxidase: 104303668, 104303808; primary-amine oxidase: 104300573, AOC3 (104300574).
Glycine <=> Glyoxylate. Glycine + 2-Oxoglutarate <=> Glyoxylate + L-Glutamate (R00372, EC 2.6.1.44). Catalysed by alanine-glyoxylate transaminase / (R)-3-amino-2-methylpropionate-pyruvate transaminase: AGXT2 (104303470); alanine-glyoxylate transaminase / serine-glyoxylate transaminase / serine-pyruvate transaminase: AGXT (104305526).
Glycine => 5-Aminolevulinate. Succinyl-CoA + Glycine <=> 5-Aminolevulinate + CoA + CO2 (R00830, EC 2.3.1.37). Catalysed by 5-aminolevulinate synthase: ALAS1 (104305433).
Glycine <=> L-Allothreonine. L-Allothreonine <=> Glycine + Acetaldehyde (R06171, EC 4.1.2.48). Catalysed by threonine aldolase: 104297973.
L-Threonine => 2-Oxobutanoate. L-Threonine <=> 2-Oxobutanoate + Ammonia (R00996, EC 4.3.1.19). Catalysed by threonine dehydratase: 104298839; L-serine/L-threonine ammonia-lyase: SDSL.
L-Threonine => L-2-Amino-3-oxobutanoic acid. L-Threonine + NAD+ <=> L-2-Amino-3-oxobutanoic acid + NADH + H+ (R01465, EC 1.1.1.103). Catalysed by threonine 3-dehydrogenase: 104306740.
L-Serine <=> Hydroxypyruvate. L-Serine + Pyruvate <=> Hydroxypyruvate + L-Alanine (R00585, EC 2.6.1.51). Catalysed by alanine-glyoxylate transaminase / serine-glyoxylate transaminase / serine-pyruvate transaminase: AGXT.
L-Serine <=> Glycine. L-Serine + Glyoxylate <=> Hydroxypyruvate + Glycine (R00588, EC 2.6.1.45). Catalysed by alanine-glyoxylate transaminase / serine-glyoxylate transaminase / serine-pyruvate transaminase: AGXT.
L-Serine <=> D-Serine (R00589, EC 5.1.1.18). Catalysed by serine racemase: SRR (104302837).
D-Serine <=> Pyruvate. D-Serine <=> Pyruvate + Ammonia (R00221, EC 4.3.1.18). Catalysed by D-serine ammonia-lyase: 104306777.
L-Serine => L-Cysteine. L-Serine + Hydrogen sulfide <=> L-Cysteine + H2O (R00891, EC 4.2.1.22). Catalysed by cystathionine beta-synthase: 104305033, 104305034.
D-Glycerate <=> Hydroxypyruvate. D-Glycerate + NAD+ <=> Hydroxypyruvate + NADH + H+ (R01388, EC 1.1.1.81). Catalysed by glyoxylate/hydroxypyruvate reductase: GRHPR (104304317).
D-Glycerate <=> Hydroxypyruvate. D-Glycerate + NADP+ <=> Hydroxypyruvate + NADPH + H+ (R01392, EC 1.1.1.79, 1.1.1.81). Catalysed by glyoxylate/hydroxypyruvate reductase: GRHPR.
D-Glycerate => 2-Phospho-D-glycerate. D-Glycerate + ATP <=> 2-Phospho-D-glycerate + ADP (R08572, EC 2.7.1.165). Catalysed by glycerate 2-kinase: GLYCTK (104305436).
2-Phospho-D-glycerate <=> 3-Phospho-D-glycerate (R01518, EC 5.4.2.11). Catalysed by 2,3-bisphosphoglycerate-dependent phosphoglycerate mutase: PGAM1 (104307149); bisphosphoglycerate/phosphoglycerate mutase: BPGM (104304682).

## Modules complete in this genome
Serine biosynthesis, glycerate-3P => serine (M00020)
Cysteine biosynthesis, homocysteine + serine => cysteine (M00338)
Creatine pathway (M00047)
Betaine biosynthesis, choline => betaine (M00555)
Glycine cleavage system (M00621)
Betaine metabolism, animals, betaine => glycine (M00974)
